Sulfur relay system - Dasypus novemcinctus (nine-banded armadillo)
KEGG pathway dnm04122
Organism: Dasypus novemcinctus (nine-banded armadillo) (Eukaryotes > Animals > Mammals > other Eutheria)
Genes are placed on KEGG's reference pathway by orthology. The organism may not use every step.
Class: Genetic Information Processing > Folding, sorting and degradation

Interactions and regulation (reference wiring, genes placed by orthology):
  NFS1 activates TST/MPST.
  TST/MPST activates MOCS3.
  CTU1 activates CTU2.
  NFS1 activates MOCS3.
  URM1 activates MOCS3.
  MOCS2 binds MOCS3.

Genes:
  TST (101441140): thiosulfate sulfurtransferase [K01011; EC 2.8.1.1, 2.8.1.2]
  MPST (101442740): 3-mercaptopyruvate sulfurtransferase isoform X1 [K01011; EC 2.8.1.1, 2.8.1.2]
  MOCS2 (101411881): molybdopterin synthase catalytic subunit [K03635; EC 2.8.1.12]
  NFS1 (101411665): cysteine desulfurase [K04487; EC 2.8.1.7]
  MOCS3 (101439578): adenylyltransferase and sulfurtransferase [K11996; EC 2.7.7.80, 2.8.1.11]
  URM1 (101417088): ubiquitin related modifier 1 [K12161]
  CTU1 (101421557): cytoplasmic tRNA 2-thiolation protein 1 [K14168; EC 2.7.7.-]
  CTU2 (101416533): cytoplasmic tRNA 2-thiolation protein 2 [K14169]
